# Alanine, aspartate and glutamate metabolism - Methylobacterium radiodurans
KEGG pathway meti00250
Organism: Methylobacterium radiodurans (Prokaryotes > Bacteria > Alphaproteobacteria > Methylobacterium)
The steps and any description are KEGG's general ones. This genome's genes are matched to them by orthology.
Class: Metabolism > Amino acid metabolism

GABA (gamma-Aminobutyrate) shunt (module M00027, partly present)
(1) L-Glutamate => 4-Aminobutanoate. Reaction R00261. No gene is listed for this step.
(2) 4-Aminobutanoate <=> Succinate semialdehyde. 4-Aminobutanoate + Pyruvate <=> Succinate semialdehyde + L-Alanine (R10178, EC 2.6.1.96). Catalysed by 4-aminobutyrate---pyruvate transaminase: DK427_24940.
(3) Succinate semialdehyde => Succinate. Succinate semialdehyde + NAD+ + H2O <=> Succinate + NADH + H+ (R00713, EC 1.2.1.16). Catalysed by succinate-semialdehyde dehydrogenase / glutarate-semialdehyde dehydrogenase: DK427_13160, DK427_23505. Alternatively: Succinate semialdehyde + NADP+ + H2O <=> Succinate + NADPH + H+ (R00714, EC 1.2.1.16, 1.2.1.79). Catalysed by succinate-semialdehyde dehydrogenase / glutarate-semialdehyde dehydrogenase: DK427_13160, DK427_23505.

Further reactions
  L-Glutamate <=> Ammonia + 2-Oxoglutarate. L-Glutamate + NAD+ + H2O <=> 2-Oxoglutarate + Ammonia + NADH + H+ (R00243, EC 1.4.1.2). Catalysed by glutamate dehydrogenase: DK427_17270.
  L-Glutamate <=> Ammonia + 2-Oxoglutarate. L-Glutamate + NADP+ + H2O <=> 2-Oxoglutarate + Ammonia + NADPH + H+ (R00248, EC 1.4.1.13, 1.4.1.4). Catalysed by glutamate dehydrogenase (NADP+): DK427_04645; glutamate synthase (NADPH) large chain: DK427_25215; glutamate synthase (NADPH) small chain: gltD (DK427_25210).
  L-Glutamine + 2-Oxoglutarate => L-Glutamate. 2 L-Glutamate + NADP+ <=> L-Glutamine + 2-Oxoglutarate + NADPH + H+ (R00114, EC 1.4.1.13). Catalysed by glutamate synthase (NADPH) large chain: DK427_25215; glutamate synthase (NADPH) small chain: gltD.
  L-Glutamate => L-Glutamine. ATP + L-Glutamate + Ammonia <=> ADP + Orthophosphate + L-Glutamine (R00253, EC 6.3.1.2). Catalysed by glutamine synthetase: glnA (DK427_03195), DK427_17165.
  L-Glutamine => Ammonia + L-Glutamate. L-Glutamine + H2O <=> L-Glutamate + Ammonia (R00256, EC 3.5.1.2, 3.5.1.38, 6.3.5.5). Catalysed by glutaminase: DK427_17155; carbamoyl-phosphate synthase large subunit: DK427_10270; carbamoyl-phosphate synthase small subunit: DK427_10465; glutamin-(asparagin-)ase: DK427_14455; phosphoribosylformylglycinamidine synthase subunit PurQ / glutaminase: DK427_01710.
  L-Glutamine => Carbamoyl phosphate. 2 ATP + L-Glutamine + HCO3- + H2O <=> 2 ADP + Orthophosphate + L-Glutamate + Carbamoyl phosphate (R00575, EC 6.3.5.5). Catalysed by carbamoyl-phosphate synthase large subunit: DK427_10270; carbamoyl-phosphate synthase small subunit: DK427_10465.
  L-Glutamine => D-Glucosamine 6-phosphate. L-Glutamine + D-Fructose 6-phosphate <=> L-Glutamate + D-Glucosamine 6-phosphate (R00768, EC 2.6.1.16). Catalysed by glutamine---fructose-6-phosphate transaminase (isomerizing): glmS (DK427_17805).
  L-Glutamine => 5-Phosphoribosylamine. 5-Phosphoribosylamine + Diphosphate + L-Glutamate <=> L-Glutamine + 5-Phospho-alpha-D-ribose 1-diphosphate + H2O (R01072, EC 2.4.2.14). Catalysed by amidophosphoribosyltransferase: DK427_07415.
  (S)-1-Pyrroline-5-carboxylate <=> L-Glutamate. (S)-1-Pyrroline-5-carboxylate + NAD+ + 2 H2O <=> L-Glutamate + NADH + H+ (R00707, EC 1.2.1.88). Catalysed by RHH-type transcriptional regulator, proline utilization regulon repressor / proline dehydrogenase / delta 1-pyrroline-5-carboxylate dehydrogenase: putA (DK427_00705).
  (S)-1-Pyrroline-5-carboxylate <=> L-Glutamate. (S)-1-Pyrroline-5-carboxylate + NADP+ + 2 H2O <=> L-Glutamate + NADPH + H+ (R00708, EC 1.2.1.88). Catalysed by RHH-type transcriptional regulator, proline utilization regulon repressor / proline dehydrogenase / delta 1-pyrroline-5-carboxylate dehydrogenase: putA.
  L-Alanine => Pyruvate. L-Alanine + Glyoxylate <=> Pyruvate + Glycine (R00369, EC 2.6.1.44). Catalysed by alanine-glyoxylate transaminase / serine-glyoxylate transaminase / serine-pyruvate transaminase: DK427_15520.
  L-Aspartate <=> Oxaloacetate. L-Aspartate + 2-Oxoglutarate <=> Oxaloacetate + L-Glutamate (R00355, EC 2.6.1.1). Catalysed by aspartate aminotransferase: DK427_11635, DK427_11590.
  L-Aspartate => Oxaloacetate. L-Aspartate + H2O + Oxygen <=> Oxaloacetate + Ammonia + Hydrogen peroxide (R00357, EC 1.4.3.16). Catalysed by L-aspartate oxidase: DK427_00245.
  L-Asparagine => L-Aspartate. L-Asparagine + H2O <=> L-Aspartate + Ammonia (R00485, EC 3.5.1.1, 3.5.1.38). Catalysed by L-asparaginase: ansB (DK427_23685); glutamin-(asparagin-)ase: DK427_14455.
  L-Aspartate => N6-(1,2-Dicarboxyethyl)-AMP. GTP + IMP + L-Aspartate <=> GDP + Orthophosphate + N6-(1,2-Dicarboxyethyl)-AMP (R01135, EC 6.3.4.4). Catalysed by adenylosuccinate synthase: DK427_01805.
  N6-(1,2-Dicarboxyethyl)-AMP => Fumarate. N6-(1,2-Dicarboxyethyl)-AMP <=> Fumarate + AMP (R01083, EC 4.3.2.2). Catalysed by adenylosuccinate lyase: DK427_10450.
  L-Aspartate => N-Carbamoyl-L-aspartate. Carbamoyl phosphate + L-Aspartate <=> Orthophosphate + N-Carbamoyl-L-aspartate (R01397, EC 2.1.3.2). Catalysed by aspartate carbamoyltransferase catalytic subunit: pyrB (DK427_21925).
  L-Aspartate => N-(L-Arginino)succinate. ATP + L-Citrulline + L-Aspartate <=> AMP + Diphosphate + N-(L-Arginino)succinate (R01954, EC 6.3.4.5). Catalysed by argininosuccinate synthase: DK427_21755.
  N-(L-Arginino)succinate => Fumarate. N-(L-Arginino)succinate <=> Fumarate + L-Arginine (R01086, EC 4.3.2.1). Catalysed by argininosuccinate lyase: argH (DK427_08235).
